Alpha-ribazole biosynthesis in Kaustia mangrovi

Class: Nucleoside biosynthesis. Proteins placed by automatic annotation (unreviewed entries).

Sub-pathway: alpha-ribazole from 5,6-dimethylbenzimidazole
Step 1 of 2: nicotinate-nucleotide--dimethylbenzimidazole phosphoribosyltransferase (EC 2.4.2.21). Genes: cobT (HW532_03835, A0A7S8HB89)
  5,6-dimethylbenzimidazole + nicotinate beta-D-ribonucleotide = alpha-ribazole 5'-phosphate + nicotinate + H(+) [RHEA:11196]
